Organism: Cohnella nanjingensis. Proteins placed by automatic annotation (unreviewed entries).

Sub-pathway: L-tryptophan from chorismate
Step 1 of 5: anthranilate synthase (EC 4.1.3.27). Genes: trpE (H7C19_25970, A0A7X0RXY6)
  chorismate + L-glutamine = anthranilate + pyruvate + L-glutamate + H(+) [RHEA:21732]
Step 2 of 5: anthranilate phosphoribosyltransferase (EC 2.4.2.18). Genes: trpD (H7C19_25965, A0A7X0RUW0)
  N-(5-phospho-beta-D-ribosyl)anthranilate + diphosphate = 5-phospho-alpha-D-ribose 1-diphosphate + anthranilate [RHEA:11768]
Step 3 of 5: phosphoribosylanthranilate isomerase (EC 5.3.1.24). Genes: trpF (H7C19_25955, A0A7X0RX71)
  N-(5-phospho-beta-D-ribosyl)anthranilate = 1-(2-carboxyphenylamino)-1-deoxy-D-ribulose 5-phosphate [RHEA:21540]
Step 4 of 5: indole-3-glycerol-phosphate synthase (EC 4.1.1.48). Genes: trpC (H7C19_25960, A0A7X0RUW5)
  1-(2-carboxyphenylamino)-1-deoxy-D-ribulose 5-phosphate + H(+) = (1S,2R)-1-C-(indol-3-yl)glycerol 3-phosphate + CO2 + H2O [RHEA:23476]
Step 5 of 5: tryptophan synthase (EC 4.2.1.20). Genes: trpA (H7C19_25945, A0A7X0RUV9), trpB (H7C19_25950, A0A7X0RXF4)
  (1S,2R)-1-C-(indol-3-yl)glycerol 3-phosphate + L-serine = D-glyceraldehyde 3-phosphate + L-tryptophan + H2O [RHEA:10532]

Pathway: L-tryptophan biosynthesis (amino-acid biosynthesis) in Cohnella nanjingensis.
